Purine biosynthesis in Trabulsiella odontotermitis TBY01

Genome GCF_030053895.1 (Gammaproteobacteria); 17 of 20 orthologous groups present.

- PurF, Glutamine phosphoribosylpyrophosphate amidotransferase (COG0034; EC 2.4.2.14): QMG90_RS07425 (WP_054179310.1, 505 aa)
  5-phospho-beta-D-ribosylamine + L-glutamate + diphosphate = 5-phospho-alpha-D-ribose 1-diphosphate + L-glutamine + H2O
- PurD, Phosphoribosylamine-glycine ligase (COG0151; EC 6.3.4.13): QMG90_RS20670 (WP_283281562.1, 429 aa)
  5-phospho-beta-D-ribosylamine + glycine + ATP = N(1)-(5-phospho-beta-D-ribosyl)glycinamide + ADP + phosphate + H(+)
- PurN, Folate-dependent phosphoribosylglycinamide formyltransferase (COG0299; EC 2.1.2.2): QMG90_RS06720 (WP_283283101.1, 213 aa)
  N(1)-(5-phospho-beta-D-ribosyl)glycinamide + (6R)-10-formyltetrahydrofolate = N(2)-formyl-N(1)-(5-phospho-beta-D-ribosyl)glycinamide + (6S)-5,6,7,8-tetrahydrofolate + H(+)
- PurT, Formate-dependent phosphoribosylglycinamide formyltransferase (COG0027; EC 2.1.2.-): QMG90_RS12855 (WP_283280021.1, 392 aa)
- PurU, Formyltetrahydrofolate hydrolase (COG0788; EC 3.5.1.10): QMG90_RS12270 (WP_283279905.1, 280 aa)
  (6R)-10-formyltetrahydrofolate + H2O = (6S)-5,6,7,8-tetrahydrofolate + formate + H(+)
- PurL1, Phosphoribosylformylglycinamidine (FGAM) synthase, synthetase domain (COG0046; EC 6.3.5.3): QMG90_RS06445 (WP_283283053.1, 1295 aa)
  N(2)-formyl-N(1)-(5-phospho-beta-D-ribosyl)glycinamide + L-glutamine + ATP + H2O = 2-formamido-N(1)-(5-O-phospho-beta-D-ribosyl)acetamidine + L-glutamate + ADP + phosphate + H(+)
- PurL2, Phosphoribosylformylglycinamidine (FGAM) synthase, glutamine amidotransferase domain (COG0047; EC 6.3.5.3): QMG90_RS06445 (WP_283283053.1, 1295 aa)
  N(2)-formyl-N(1)-(5-phospho-beta-D-ribosyl)glycinamide + L-glutamine + ATP + H2O = 2-formamido-N(1)-(5-O-phospho-beta-D-ribosyl)acetamidine + L-glutamate + ADP + phosphate + H(+)
- PurM, Phosphoribosylaminoimidazole (AIR) synthetase (COG0150; EC 6.3.3.1): QMG90_RS06725 (WP_283283102.1, 345 aa)
  2-formamido-N(1)-(5-O-phospho-beta-D-ribosyl)acetamidine + ATP = 5-amino-1-(5-phospho-beta-D-ribosyl)imidazole + ADP + phosphate + H(+)
- PurK, Phosphoribosylaminoimidazole carboxylase (NCAIR synthetase) (COG0026; EC 6.3.4.18): QMG90_RS16025 (WP_283280621.1, 355 aa)
  5-amino-1-(5-phospho-beta-D-ribosyl)imidazole + hydrogencarbonate + ATP = 5-carboxyamino-1-(5-phospho-D-ribosyl)imidazole + ADP + phosphate + 2 H(+)
- PurE, Phosphoribosylcarboxyaminoimidazole (NCAIR) mutase (COG0041; EC 5.4.99.18): QMG90_RS16020 (WP_283280619.1, 169 aa)
  5-carboxyamino-1-(5-phospho-D-ribosyl)imidazole + H(+) = 5-amino-1-(5-phospho-D-ribosyl)imidazole-4-carboxylate
- PurC, Phosphoribosylaminoimidazole-succinocarboxamide (SAICAR) synthase (COG0152; EC 6.3.2.6): QMG90_RS06805 (WP_283283115.1, 237 aa)
  5-amino-1-(5-phospho-D-ribosyl)imidazole-4-carboxylate + L-aspartate + ATP = (2S)-2-[5-amino-1-(5-phospho-beta-D-ribosyl)imidazole-4-carboxamido]succinate + ADP + phosphate + 2 H(+)
- PurB, Adenylosuccinate lyase (COG0015; EC 4.3.2.2): QMG90_RS04880 (WP_283282829.1, 456 aa), QMG90_RS09865 (WP_283283640.1, 456 aa), QMG90_RS12470 (WP_283279946.1, 450 aa)
  (1) N(6)-(1,2-dicarboxyethyl)-AMP = fumarate + AMP. (2) (2S)-2-[5-amino-1-(5-phospho-beta-D-ribosyl)imidazole-4-carboxamido]succinate = 5-amino-1-(5-phospho-beta-D-ribosyl)imidazole-4-carboxamide + fumarate
- PurH, Phosphoribosylaminoimidazolecarboxamide formyltransferase (AICAR transformylase) (COG0138; EC 2.1.2.3): QMG90_RS20665 (WP_283281561.1, 529 aa)
  (6R)-10-formyltetrahydrofolate + 5-amino-1-(5-phospho-beta-D-ribosyl)imidazole-4-carboxamide = 5-formamido-1-(5-phospho-D-ribosyl)imidazole-4-carboxamide + (6S)-5,6,7,8-tetrahydrofolate
- PurA, Adenylosuccinate synthase (COG0104; EC 6.3.4.4): QMG90_RS19570 (WP_283281370.1, 432 aa)
  IMP + L-aspartate + GTP = N(6)-(1,2-dicarboxyethyl)-AMP + GDP + phosphate + 2 H(+)
- GuaB, IMP dehydrogenase/GMP reductase (COG0516; EC 1.1.1.205): QMG90_RS06680 (WP_054179430.1, 488 aa), QMG90_RS17690 (WP_283280939.1, 347 aa)
  IMP + NAD(+) + H2O = XMP + NADH + H(+)
- GuaA1, GMP synthase, glutamine amidotransferase domain (COG0518; EC 6.3.5.2): QMG90_RS06685 (WP_283283094.1, 525 aa)
  XMP + L-glutamine + ATP + H2O = GMP + L-glutamate + AMP + diphosphate + 2 H(+)
- GuaA2, GMP synthase, PP-ATPase domain/subunit (COG0519; EC 6.3.5.2): QMG90_RS06685 (WP_283283094.1, 525 aa)
  XMP + L-glutamine + ATP + H2O = GMP + L-glutamate + AMP + diphosphate + 2 H(+)
Not found in this genome: PurS (COG1828), PurP (COG1759), PurO (COG3363)
